Ubiquinone and other terpenoid-quinone biosynthesis - Thiosulfatimonas sediminis
KEGG pathway tse00130
Organism: Thiosulfatimonas sediminis (Prokaryotes > Bacteria > other Gammaproteobacteria > Thiosulfatimonas)
The steps and any description are KEGG's general ones. This genome's genes are matched to them by orthology.
Class: Metabolism > Metabolism of cofactors and vitamins

Ubiquinone (UQ), also called coenzyme Q, and plastoquinone (PQ) are electron carriers in oxidative phosphorylation and photosynthesis, respectively. The quinoid nucleus of ubiquinone is derived from the shikimate pathway; 4-hydroxybenzoate is directly formed from chorismate in bacteria, while it can be formed from either chorismate or tyrosine in yeast. The following biosynthesis of terpenoid moiety involves reactions of prenylation, decarboxylation, and three hydroxylations alternating with three methylations. The order of these reactions are somewhat different between bacteria and yeast. Phylloquinone (vitamin K1), menaquinone (vitamin K2), and tocopherol (vitamin E) are fat-soluble vitamins. Phylloquinone is a compound present in all photosynthetic plants serving as a cofactor for photosystem I-mediated electron transport. Menaquinone is an obligatory component of the electron-transfer pathway in bacteria.

Ubiquinone biosynthesis, prokaryotes, chorismate (+ polyprenyl-PP) => ubiquinol (module M00117, partly present):
Step 1: Chorismate <=> 4-Hydroxybenzoate. 4-Hydroxybenzoate + Pyruvate <=> Chorismate (R01302, EC 4.1.3.40). Catalysed by chorismate lyase: ubiC (THMIRHAS_24640).
Step 2: 4-Hydroxybenzoate + all-trans-Polyprenyl diphosphate => 4-Hydroxy-3-polyprenylbenzoate. all-trans-Polyprenyl diphosphate + 4-Hydroxybenzoate <=> 4-Hydroxy-3-polyprenylbenzoate + Diphosphate (R05000, EC 2.5.1.39). Catalysed by 4-hydroxybenzoate polyprenyltransferase: ubiA (THMIRHAS_24670).
Step 3: 4-Hydroxy-3-polyprenylbenzoate => 2-Polyprenylphenol. Reaction R04985. No gene is listed for this step.
Step 4: 2-Polyprenylphenol => 2-Polyprenyl-6-hydroxyphenol. 2-Polyprenylphenol + NADPH + H+ + Oxygen <=> 2-Polyprenyl-6-hydroxyphenol + NADP+ + H2O (R08768, EC 1.14.13.240). Catalysed by 2-polyprenylphenol 6-hydroxylase: visC (THMIRHAS_10500).
Step 5: 2-Polyprenyl-6-hydroxyphenol => 2-Polyprenyl-6-methoxyphenol. 2-Polyprenyl-6-hydroxyphenol + S-Adenosyl-L-methionine <=> 2-Polyprenyl-6-methoxyphenol + S-Adenosyl-L-homocysteine (R08769, EC 2.1.1.222). Catalysed by 2-polyprenyl-6-hydroxyphenyl methylase / 3-demethylubiquinone-9 3-methyltransferase: ubiG (THMIRHAS_13680).
Step 6: 2-Polyprenyl-6-methoxyphenol => 2-Methoxy-6-all-trans-polyprenyl-1,4-benzoquinol. 2-Polyprenyl-6-methoxyphenol + Oxygen <=> 2-Methoxy-6-all-trans-polyprenyl-1,4-benzoquinol + H2O (R12658, EC 1.14.13.-). Catalysed by 2-octaprenyl-6-methoxyphenol hydroxylase: THMIRHAS_10490.
Step 7: 2-Methoxy-6-all-trans-polyprenyl-1,4-benzoquinol => 5-Methoxy-2-methyl-3-(all-trans-polyprenyl)benzene-1,4-diol. S-Adenosyl-L-methionine + 2-Methoxy-6-all-trans-polyprenyl-1,4-benzoquinol <=> S-Adenosyl-L-homocysteine + 5-Methoxy-2-methyl-3-(all-trans-polyprenyl)benzene-1,4-diol (R09737, EC 2.1.1.201). Catalysed by demethylmenaquinone methyltransferase / 2-methoxy-6-polyprenyl-1,4-benzoquinol methylase: ubiE (THMIRHAS_04370).
Step 8: 5-Methoxy-2-methyl-3-(all-trans-polyprenyl)benzene-1,4-diol => 3-Demethylubiquinol. Reaction R12067. No gene is listed for this step.
Step 9: 3-Demethylubiquinol => Ubiquinol. S-Adenosyl-L-methionine + 3-Demethylubiquinol <=> S-Adenosyl-L-homocysteine + Ubiquinol (R12657, EC 2.1.1.64). Catalysed by 2-polyprenyl-6-hydroxyphenyl methylase / 3-demethylubiquinone-9 3-methyltransferase: ubiG.

Further reactions:
  1,4-Dihydroxy-2-naphthoate + all-trans-Polyprenyl diphosphate => Demethylmenaquinol. all-trans-Polyprenyl diphosphate + 1,4-Dihydroxy-2-naphthoate <=> Demethylmenaquinol + Diphosphate + CO2 (R10757, EC 2.5.1.74). Catalysed by 1,4-dihydroxy-2-naphthoate polyprenyltransferase: THMIRHAS_12000.
  Demethylmenaquinol => Menaquinol. Demethylmenaquinol + S-Adenosyl-L-methionine <=> Menaquinol + S-Adenosyl-L-homocysteine (R09736, EC 2.1.1.163). Catalysed by demethylmenaquinone methyltransferase / 2-methoxy-6-polyprenyl-1,4-benzoquinol methylase: ubiE.
  2-Polyprenyl-6-methoxyphenol + Oxygen <=> 2-Polyprenyl-6-methoxy-1,4-benzoquinone + H2O (R08773, EC 1.14.13.-). Catalysed by 2-octaprenyl-6-methoxyphenol hydroxylase: THMIRHAS_10490.
  2-Polyprenyl-6-methoxy-1,4-benzoquinone + S-Adenosyl-L-methionine <=> 2-Polyprenyl-3-methyl-6-methoxy-1,4-benzoquinone + S-Adenosyl-L-homocysteine (R08774). Catalysed by demethylmenaquinone methyltransferase / 2-methoxy-6-polyprenyl-1,4-benzoquinol methylase: ubiE.
